# Benzoate degradation - Methanococcus maripaludis OS7
KEGG pathway mmao00362
Organism: Methanococcus maripaludis OS7 (Prokaryotes > Archaea > Methanobacteriota > Methanococcus)
Derived from the reference map by orthology, which does not show that the pathway is active here.
Class: Metabolism > Xenobiotics biodegradation and metabolism

Reactions
2-Hydroxymuconate <=> gamma-Oxalocrotonate (R03966, EC 5.3.2.6). Catalysed by 4-oxalocrotonate tautomerase: MMOS7_09880.
2-Carboxy-2,5-dihydro-5-oxofuran-2-acetate <=> 2-Oxo-2,3-dihydrofuran-5-acetate. 2-Carboxy-2,5-dihydro-5-oxofuran-2-acetate <=> 2-Oxo-2,3-dihydrofuran-5-acetate + CO2 (R03470, EC 4.1.1.44). Catalysed by 4-carboxymuconolactone decarboxylase: MMOS7_08530.
Acetoacetyl-CoA => Acetyl-CoA. 2 Acetyl-CoA <=> CoA + Acetoacetyl-CoA (R00238, EC 2.3.1.9). Catalysed by acetyl-CoA C-acetyltransferase: MMOS7_13200.
